Pantothenate and CoA biosynthesis - Owenweeksia hongkongensis
KEGG pathway oho00770
Organism: Owenweeksia hongkongensis (Prokaryotes > Bacteria > Bacteroidota > Owenweeksia)
Derived from the reference map by orthology, which does not show that the pathway is active here.
Class: Metabolism > Metabolism of cofactors and vitamins

Coenzyme A biosynthesis, pantothenate => CoA (module M00120, complete in this genome)
1) Pantothenate => D-4'-Phosphopantothenate. ATP + Pantothenate <=> ADP + D-4'-Phosphopantothenate (R03018, EC 2.7.1.33). Catalysed by type III pantothenate kinase: Oweho_0080.
2) D-4'-Phosphopantothenate => (R)-4'-Phosphopantothenoyl-L-cysteine. CTP + D-4'-Phosphopantothenate + L-Cysteine <=> CMP + Diphosphate + (R)-4'-Phosphopantothenoyl-L-cysteine (R04231, EC 6.3.2.5). Catalysed by phosphopantothenoylcysteine decarboxylase / phosphopantothenate---cysteine ligase: Oweho_0613.
3) (R)-4'-Phosphopantothenoyl-L-cysteine => Pantetheine 4'-phosphate. (R)-4'-Phosphopantothenoyl-L-cysteine <=> Pantetheine 4'-phosphate + CO2 (R03269, EC 4.1.1.36). Catalysed by phosphopantothenoylcysteine decarboxylase / phosphopantothenate---cysteine ligase: Oweho_0613.
4) Pantetheine 4'-phosphate <=> Dephospho-CoA. ATP + Pantetheine 4'-phosphate <=> Diphosphate + Dephospho-CoA (R03035, EC 2.7.7.3). Catalysed by pantetheine-phosphate adenylyltransferase: Oweho_1560.
5) Dephospho-CoA => CoA. ATP + Dephospho-CoA <=> ADP + CoA (R00130, EC 2.7.1.24). Catalysed by dephospho-CoA kinase: Oweho_0862.

Pantothenate biosynthesis, valine/L-aspartate => pantothenate (module M00119, partly present)
1) L-Valine <=> 3-Methyl-2-oxobutanoic acid. L-Valine + 2-Oxoglutarate <=> 3-Methyl-2-oxobutanoic acid + L-Glutamate (R01214, EC 2.6.1.42). Catalysed by branched-chain amino acid aminotransferase: Oweho_0623, Oweho_3148.
2) 3-Methyl-2-oxobutanoic acid => 2-Dehydropantoate. 5,10-Methylenetetrahydrofolate + 3-Methyl-2-oxobutanoic acid + H2O <=> Tetrahydrofolate + 2-Dehydropantoate (R01226, EC 2.1.2.11). Catalysed by 3-methyl-2-oxobutanoate hydroxymethyltransferase: Oweho_1165.
3) 2-Dehydropantoate <=> (R)-Pantoate. Reaction R02472. No gene is listed for this step.
4) New starting compound: L-Aspartate => beta-Alanine. L-Aspartate <=> beta-Alanine + CO2 (R00489, EC 4.1.1.11). Catalysed by aspartate 1-decarboxylase: Oweho_2687; tyrosine decarboxylase / aspartate 1-decarboxylase: Oweho_0805.
5) (R)-Pantoate + beta-Alanine => Pantothenate. ATP + (R)-Pantoate + beta-Alanine <=> AMP + Diphosphate + Pantothenate (R02473, EC 6.3.2.1). Catalysed by pantoate--beta-alanine ligase: Oweho_2688.

Further reactions
3-Aminopropanal => beta-Alanine. 3-Aminopropanal + NAD+ + H2O <=> beta-Alanine + NADH + H+ (R00904, EC 1.2.1.3). Catalysed by aldehyde dehydrogenase (NAD+): Oweho_2057.
Acyl-carrier protein => Pantetheine 4'-phosphate + Apo-[acyl-carrier protein]. Acyl-carrier protein + H2O <=> Pantetheine 4'-phosphate + Apo-[acyl-carrier protein] (R01623, EC 3.1.4.14). Catalysed by acyl carrier protein phosphodiesterase: Oweho_1632.
Pantetheine => Pantetheine 4'-phosphate. ATP + Pantetheine <=> ADP + Pantetheine 4'-phosphate (R02971, EC 2.7.1.33). Catalysed by type III pantothenate kinase: Oweho_0080.
N-((R)-Pantothenoyl)-L-cysteine => (R)-4'-Phosphopantothenoyl-L-cysteine. ATP + N-((R)-Pantothenoyl)-L-cysteine <=> ADP + (R)-4'-Phosphopantothenoyl-L-cysteine (R04391, EC 2.7.1.33). Catalysed by type III pantothenate kinase: Oweho_0080.

Modules complete in this genome
Coenzyme A biosynthesis, pantothenate => CoA (M00120)
